L-methionine biosynthesis via salvage pathway in Daphnia dolichocephala

Class: Amino-acid biosynthesis. Proteins placed by automatic annotation (unreviewed entries).

Sub-pathway: L-methionine from S-methyl-5-thio-alpha-D-ribose 1-phosphate
Step 1 of 6: S-methyl-5-thioribose-1-phosphate isomerase (EC 5.3.1.23). Genes: EOG090X08IP (A0A4Y7M3T4)
  5-(methylsulfanyl)-alpha-D-ribose 1-phosphate = 5-(methylsulfanyl)-D-ribulose 1-phosphate [RHEA:19989]
Step 2 of 6: methylthioribulose 1-phosphate dehydratase (EC 4.2.1.109). Genes: EOG090X0D1G (A0A4Y7M106)
  5-(methylsulfanyl)-D-ribulose 1-phosphate = 5-methylsulfanyl-2,3-dioxopentyl phosphate + H2O [RHEA:15549]
